Translation factors in Candidatus Hoaglandella endobia

Genome GCF_900044015.1 (Gammaproteobacteria); 10 of 21 orthologous groups present.

- TufA, Translation elongation factor EF-Tu, a GTPase (COG0050): A4A70_RS01595 (WP_067567847.1, 394 aa)
- Pth, Peptidyl-tRNA hydrolase (COG0193; EC 3.1.1.29): A4A70_RS01555 (WP_067567838.1, 194 aa)
  an N-acyl-L-alpha-aminoacyl-tRNA + H2O = an N-acyl-L-amino acid + a tRNA + H(+)
- PrfA, Protein chain release factor RF1 (COG0216): A4A70_RS01540 (WP_067567834.1, 360 aa)
- Efp, Translation elongation factor P (EF-P)/translation initiation factor 5A (eIF-5A) (COG0231): A4A70_RS02505 (WP_067568138.1, 195 aa)
- Tsf, Translation elongation factor EF-Ts (COG0264): A4A70_RS01715 (WP_067567871.1, 276 aa)
- InfC, Translation initiation factor IF-3 (COG0290): A4A70_RS01090 (WP_067567698.1, 179 aa)
- InfA, Translation initiation factor IF-1 (COG0361): A4A70_RS01200 (WP_067567732.1, 72 aa)
- FusA, Translation elongation factor EF-G, a GTPase (COG0480): A4A70_RS02240 (WP_067568040.1, 701 aa)
- InfB, Translation initiation factor IF-2, a GTPase (COG0532): A4A70_RS00440 (WP_067567432.1, 896 aa)
- PrfB, Protein chain release factor PrfB (COG1186): A4A70_RS02065 (WP_102135152.1, 365 aa)
Not found in this genome: SUI1 (COG0023), SUI2 (COG1093), GCD2 (COG1184), eRF1 (COG1503), GCD7 (COG1601), TIF6 (COG1976), EFB1 (COG2092), SelB (COG3276), PrfC (COG4108), TEF1 (COG5256), GCD11 (COG5257)
